Dimethylallyl diphosphate biosynthesis in Blastochloris viridis

Class: Isoprenoid biosynthesis. Proteins placed by automatic annotation (unreviewed entries).

Sub-pathway: dimethylallyl diphosphate from (2E)-4-hydroxy-3-methylbutenyl diphosphate
Step 1 of 1: 4-hydroxy-3-methylbut-2-enyl diphosphate reductase (EC 1.17.7.4). Genes: ispH_1 (BVIRIDIS_00330, A0A0P0J4T0)
  isopentenyl diphosphate + 2 oxidized [2Fe-2S]-[ferredoxin] + H2O = (2E)-4-hydroxy-3-methylbut-2-enyl diphosphate + 2 reduced [2Fe-2S]-[ferredoxin] + 2 H(+) [RHEA:24488]
  dimethylallyl diphosphate + 2 oxidized [2Fe-2S]-[ferredoxin] + H2O = (2E)-4-hydroxy-3-methylbut-2-enyl diphosphate + 2 reduced [2Fe-2S]-[ferredoxin] + 2 H(+) [RHEA:24825]
Step 1 of 1: 4-hydroxy-3-methylbut-2-enyl diphosphate reductase (EC 1.17.7.4). Genes: ispH_2 (BVIRIDIS_21820, A0A0H5BBA6)
  dimethylallyl diphosphate + 2 oxidized [2Fe-2S]-[ferredoxin] + H2O = (2E)-4-hydroxy-3-methylbut-2-enyl diphosphate + 2 reduced [2Fe-2S]-[ferredoxin] + 2 H(+) [RHEA:24825]
  isopentenyl diphosphate + 2 oxidized [2Fe-2S]-[ferredoxin] + H2O = (2E)-4-hydroxy-3-methylbut-2-enyl diphosphate + 2 reduced [2Fe-2S]-[ferredoxin] + 2 H(+) [RHEA:24488]

Sub-pathway: dimethylallyl diphosphate from isopentenyl diphosphate
Step 1 of 1: isopentenyl-diphosphate Delta-isomerase (EC 5.3.3.2). Genes: idi (BVIRIDIS_20450, A0A0H5BF16)
  isopentenyl diphosphate = dimethylallyl diphosphate [RHEA:23284]
